# Vesicle trafficking > endocytic trafficking > ESCRT-mediated sorting > VPS4-VTA1 ESCRT-disassembly complex > ATPase component VPS4/SKD1

Organism: Ceratophyllum demersum
Source: MapMan bin assignment (PLAZA 5.0)

Genes assigned to this bin (3):
- CDE02G4255
- CDE08G0126
- CDE09G0582

Identifier: 22.4.1.4.1
Parent bin: Vesicle trafficking > endocytic trafficking > ESCRT-mediated sorting > VPS4-VTA1 ESCRT-disassembly complex
